Organism: Hordeum vulgare
Source: MapMan bin assignment (PLAZA 5.0)

Component RPA1 (3):
Horvu_MOREX_6H01G508200, Horvu_MOREX_4H01G385700, Horvu_MOREX_1H01G135600

Component RPA2 (8):
Horvu_MOREX_2H01G211900, Horvu_MOREX_2H01G464200, Horvu_MOREX_3H01G195800, Horvu_MOREX_4H01G366600, Horvu_MOREX_4H01G440200, Horvu_MOREX_6H01G350900, Horvu_MOREX_6H01G601800, Horvu_MOREX_7H01G596000

Component RPA3 (2):
Horvu_MOREX_3H01G228200, Horvu_MOREX_3H01G240600

MapMan bin: Cell cycle organisation > DNA replication > elongation > single-stranded-DNA binding RPA complex
Identifier: 13.2.3.5
Parent bin: Cell cycle organisation > DNA replication > elongation
Child terms with annotated genes: Cell cycle organisation > DNA replication > elongation > single-stranded-DNA binding RPA complex > component RPA1 (3); Cell cycle organisation > DNA replication > elongation > single-stranded-DNA binding RPA complex > component RPA2 (8); Cell cycle organisation > DNA replication > elongation > single-stranded-DNA binding RPA complex > component RPA3 (2)
